RNA biosynthesis > rRNA biogenesis
Galdieria sulphuraria, MapMan bin assignment (Mercator4 X4, Ensembl Plants 39)

Identifier: 15.6
Parent bin: RNA biosynthesis
Child terms with annotated genes: RNA biosynthesis > rRNA biogenesis > APUM23 factor (1); RNA biosynthesis > rRNA biogenesis > NOF1 control factor (1); RNA biosynthesis > rRNA biogenesis > RH57 RNA helicase (1)

RNA biosynthesis > rRNA biogenesis > APUM23 factor (1):
Gasu_05330

RNA biosynthesis > rRNA biogenesis > NOF1 control factor (1):
Gasu_60620

RNA biosynthesis > rRNA biogenesis > RH57 RNA helicase (1):
Gasu_07480
